Protein modification > phosphorylation > protein serine/threonine phosphatase superfamily > PPP Fe-Zn-dependent phosphatase families > PP2A-class  phosphatase complexes > regulatory component B1
Lonicera japonica, MapMan bin assignment (PLAZA 5.0)

Identifier: 18.4.25.1.2.3
Parent bin: Protein modification > phosphorylation > protein serine/threonine phosphatase superfamily > PPP Fe-Zn-dependent phosphatase families > PP2A-class  phosphatase complexes

Genes assigned to this bin (10):
Lj1A779T44, Lj2A119T70, Lj3A989G51, Lj5A176T60, Lj6P820T56, Lj7A639G49, Lj7C605G14, Lj8A129G84, Lj8A610T45, Lju41C46T24
